Biotin biosynthesis in Wujia chipingensis NSJ-4

Genome GCF_014337155.1 (Clostridia); 4 of 8 orthologous groups present.

- UbiE, Ubiquinone/menaquinone biosynthesis C-methylase UbiE/MenG (COG2226): H9Q76_RS00930 (WP_249321376.1, 606 aa), H9Q76_RS09335 (WP_181985500.1, 267 aa), H9Q76_RS10640 (WP_118671362.1, 393 aa)
- BioA, Adenosylmethionine-8-amino-7-oxononanoate aminotransferase (COG0161; EC 2.6.1.62): H9Q76_RS00175 (WP_117781146.1, 124 aa)
- BioB, Biotin synthase (COG0502; EC 2.8.1.6): H9Q76_RS08400 (WP_249320932.1, 328 aa)
- BirA2, Biotin-protein ligase (COG0340; EC 6.3.4.15): H9Q76_RS09210 (WP_181985499.1, 331 aa)
Not found in this genome: CypX (COG2124), BioW (COG1424), BioF (COG0156), BioD (COG0132)
